# Cell wall organisation > cellulose > cellulose-hemicellulose network assembly > regulatory protein (CTL)

Organism: Gossypium hirsutum
Source: MapMan bin assignment (PLAZA 5.0)

Genes assigned to this bin (6):
Gohir.A09G065100, Gohir.A10G004700, Gohir.A10G170600, Gohir.D09G064100, Gohir.D10G004700, Gohir.D10G177700

Identifier: 21.1.2.1
Parent bin: Cell wall organisation > cellulose > cellulose-hemicellulose network assembly
